L-cysteine biosynthesis in Cercopithifilaria johnstoni

Class: Amino-acid biosynthesis. Proteins placed by automatic annotation (unreviewed entries).

Other members. Genes: CJOHNSTONI_LOCUS6422 (A0A8J2Q537)
